Metabolism of steroid hormones

Organism: Saccharomyces cerevisiae
Source: Reactome R-SCE-196071; GO: steroid metabolic process (GO:0008202)

Inferred computationally, by protein orthology, from the curated human pathway; names of forms and residue numbers follow that pathway's proteins.

Evidence (PubMed): 15583024

Parent pathway: Metabolism of steroids
Child pathways:
- Estrogen biosynthesis
- Androgen biosynthesis
- Pregnenolone biosynthesis

Genes (sub-pathways included) (9): ARA1, DFG10, GCY1, SRL4, TDA5, YDL114W, YDL124W, YJR096W, YPR1